Protoheme biosynthesis in Rufibacter radiotolerans

Class: Porphyrin-containing compound metabolism. Proteins placed by automatic annotation (unreviewed entries).

Sub-pathway: protoheme from protoporphyrin-IX
Step 1 of 1: protoporphyrin ferrochelatase (EC 4.98.1.1); coproporphyrin ferrochelatase (EC 4.99.1.9). Genes: hemH (TH63_19255, A0A0H4VPR0)
  heme b + 2 H(+) = protoporphyrin IX + Fe(2+) [RHEA:22584]
  Fe-coproporphyrin III + 2 H(+) = coproporphyrin III + Fe(2+) [RHEA:49572]

Not placed at a step:
Member: coproporphyrinogen III oxidase (coproporphyrin-forming) (EC 1.3.3.15). Genes: TH63_11170 (A0A0H4VL73)
  coproporphyrinogen III + 3 O2 = coproporphyrin III + 3 H2O2 [RHEA:43436]
